Organism: Zea mays HP301
Source: MaizeGDB_E2P2_HP301 E2P2 pathway table (computationally predicted pathway/genome database)

Reactions in order:
1. 2 coniferyl alcohol + hydrogen peroxide => 2 coniferyl alcohol radical + 2 H2O (EC 1.11.1.7)
   enzyme: peroxidase, encoded by Zm00027ab001650, Zm00027ab004610, Zm00027ab010170, Zm00027ab010180, Zm00027ab010190, Zm00027ab018040, Zm00027ab018060, Zm00027ab020850, Zm00027ab021940, Zm00027ab024020, Zm00027ab024750, Zm00027ab025420, Zm00027ab025580, Zm00027ab037150, Zm00027ab043510, Zm00027ab043520, Zm00027ab047370, Zm00027ab053980, Zm00027ab058750, Zm00027ab058760, Zm00027ab068180, Zm00027ab068580, Zm00027ab076320, Zm00027ab076330, Zm00027ab076350, Zm00027ab076360, Zm00027ab080560, Zm00027ab083340, Zm00027ab089760, Zm00027ab096240, Zm00027ab103070, Zm00027ab110450, Zm00027ab110460, Zm00027ab110470, Zm00027ab111910, Zm00027ab111920, Zm00027ab118680, Zm00027ab129580, Zm00027ab129930, Zm00027ab131070, Zm00027ab131080, Zm00027ab131090, Zm00027ab132180, Zm00027ab132220, Zm00027ab140420, Zm00027ab142000, Zm00027ab142010, Zm00027ab153080, Zm00027ab159500, Zm00027ab170750, Zm00027ab183300, Zm00027ab197880, Zm00027ab198370, Zm00027ab198380, Zm00027ab208670, Zm00027ab211480, Zm00027ab218210, Zm00027ab226770, Zm00027ab228490, Zm00027ab229310, Zm00027ab230360, Zm00027ab230380, Zm00027ab230390, Zm00027ab230400, Zm00027ab230430, Zm00027ab243330, Zm00027ab243340, Zm00027ab243380, Zm00027ab243390, Zm00027ab245400, Zm00027ab255970, Zm00027ab258740, Zm00027ab265140, Zm00027ab270260, Zm00027ab281490, Zm00027ab285940, Zm00027ab286370, Zm00027ab287460, Zm00027ab287470, Zm00027ab296920, Zm00027ab296930, Zm00027ab303330, Zm00027ab303340, Zm00027ab303360, Zm00027ab303370, Zm00027ab309880, Zm00027ab317060, Zm00027ab317070, Zm00027ab320370, Zm00027ab320450, Zm00027ab326690, Zm00027ab330660, Zm00027ab333650, Zm00027ab333700, Zm00027ab333710, Zm00027ab333720, Zm00027ab333740, Zm00027ab333750, Zm00027ab335320, Zm00027ab335330, Zm00027ab335340, Zm00027ab335360, Zm00027ab337010, Zm00027ab337870, Zm00027ab338170, Zm00027ab338180, Zm00027ab343000, Zm00027ab345100, Zm00027ab345120, Zm00027ab346830, Zm00027ab350030, Zm00027ab352260, Zm00027ab353600, Zm00027ab353610, Zm00027ab355320, Zm00027ab359870, Zm00027ab359880, Zm00027ab386100, Zm00027ab386110, Zm00027ab387260, Zm00027ab388540, Zm00027ab388580, Zm00027ab388590, Zm00027ab392070, Zm00027ab395870, Zm00027ab395890, Zm00027ab398670, Zm00027ab400110, Zm00027ab404470, Zm00027ab408440, Zm00027ab416500, Zm00027ab418230, Zm00027ab423840, Zm00027ab423850, Zm00027ab423870, Zm00027ab423880, Zm00027ab423930, Zm00027ab423940, Zm00027ab423950, Zm00027ab429270, Zm00027ab432440, Zm00027ab437840, Zm00027ab440950
2. 4 coniferyl alcohol + dioxygen => 4 coniferyl alcohol radical + 2 H2O (EC 1.10.3.2)
   enzyme: laccase, encoded by Zm00027ab012630, Zm00027ab014270, Zm00027ab020710, Zm00027ab115060, Zm00027ab116070, Zm00027ab128580, Zm00027ab149720, Zm00027ab149730, Zm00027ab150100, Zm00027ab150170, Zm00027ab150180, Zm00027ab151090, Zm00027ab166950, Zm00027ab167910, Zm00027ab170920, Zm00027ab197510, Zm00027ab198260, Zm00027ab259510, Zm00027ab294780, Zm00027ab303190, Zm00027ab315900, Zm00027ab343560, Zm00027ab372630, Zm00027ab373230, Zm00027ab414260, Zm00027ab435690, Zm00027ab438090
3. 2 coniferyl alcohol radical => (+)-pinoresinol (EC 1.10.3.-)
   no enzyme is linked to this step in the database
   follows step 1
4. H+ + (+)-pinoresinol + NADPH => (+)-lariciresinol + NADP+ (EC 1.23.1.1)
   enzyme: (+)-pinoresinol reductase, encoded by Zm00027ab109080, Zm00027ab139790, Zm00027ab324560, Zm00027ab382070, Zm00027ab417920
5. (+)-lariciresinol + NADPH + H+ => (-)-secoisolariciresinol + NADP+ (EC 1.23.1.2)
   enzyme: (+)-lariciresinol reductase, encoded by Zm00027ab109080, Zm00027ab324560, Zm00027ab382070, Zm00027ab417920
6. (-)-secoisolariciresinol + NAD+ => H+ + (3R,4R)-3,4-bis(4-hydroxy-3-methoxybenzyl)tetrahydro-2-furanol + NADH (EC 1.1.1)
   no enzyme is linked to this step in the database
7. (3R,4R)-3,4-bis(4-hydroxy-3-methoxybenzyl)tetrahydro-2-furanol + NAD+ => H+ + (-)-matairesinol + NADH (EC 1.1.1.-)
   no enzyme is linked to this step in the database
8. 2 coniferyl alcohol radical => (-)-pinoresinol
   no enzyme is linked to this step in the database
   follows step 2, 1
9. (-)-pinoresinol + NADPH + H+ => (-)-lariciresinol + NADP+ (EC 1.23.1.3)
   enzyme: (-)-pinoresinol reductase, encoded by Zm00027ab160490, Zm00027ab203450, Zm00027ab290130
10. (-)-lariciresinol + NADPH + H+ => (+)-secoisolariciresinol + NADP+ (EC 1.23.1.4)
   enzyme: (-)-lariciresinol reductase, encoded by Zm00027ab139790

Genes (178): Zm00027ab001650, Zm00027ab004610, Zm00027ab010170, Zm00027ab010180, Zm00027ab010190, Zm00027ab018040, Zm00027ab018060, Zm00027ab020850, Zm00027ab021940, Zm00027ab024020, Zm00027ab024750, Zm00027ab025420, Zm00027ab025580, Zm00027ab037150, Zm00027ab043510, Zm00027ab043520, Zm00027ab047370, Zm00027ab053980, Zm00027ab058750, Zm00027ab058760, Zm00027ab068180, Zm00027ab068580, Zm00027ab076320, Zm00027ab076330, Zm00027ab076350, Zm00027ab076360, Zm00027ab080560, Zm00027ab083340, Zm00027ab089760, Zm00027ab096240, Zm00027ab103070, Zm00027ab110450, Zm00027ab110460, Zm00027ab110470, Zm00027ab111910, Zm00027ab111920, Zm00027ab118680, Zm00027ab129580, Zm00027ab129930, Zm00027ab131070, Zm00027ab131080, Zm00027ab131090, Zm00027ab132180, Zm00027ab132220, Zm00027ab140420, Zm00027ab142000, Zm00027ab142010, Zm00027ab153080, Zm00027ab159500, Zm00027ab170750, Zm00027ab183300, Zm00027ab197880, Zm00027ab198370, Zm00027ab198380, Zm00027ab208670, Zm00027ab211480, Zm00027ab218210, Zm00027ab226770, Zm00027ab228490, Zm00027ab229310, Zm00027ab230360, Zm00027ab230380, Zm00027ab230390, Zm00027ab230400, Zm00027ab230430, Zm00027ab243330, Zm00027ab243340, Zm00027ab243380, Zm00027ab243390, Zm00027ab245400, Zm00027ab255970, Zm00027ab258740, Zm00027ab265140, Zm00027ab270260, Zm00027ab281490, Zm00027ab285940, Zm00027ab286370, Zm00027ab287460, Zm00027ab287470, Zm00027ab296920, Zm00027ab296930, Zm00027ab303330, Zm00027ab303340, Zm00027ab303360, Zm00027ab303370, Zm00027ab309880, Zm00027ab317060, Zm00027ab317070, Zm00027ab320370, Zm00027ab320450, Zm00027ab326690, Zm00027ab330660, Zm00027ab333650, Zm00027ab333700, Zm00027ab333710, Zm00027ab333720, Zm00027ab333740, Zm00027ab333750, Zm00027ab335320, Zm00027ab335330, Zm00027ab335340, Zm00027ab335360, Zm00027ab337010, Zm00027ab337870, Zm00027ab338170, Zm00027ab338180, Zm00027ab343000, Zm00027ab345100, Zm00027ab345120, Zm00027ab346830, Zm00027ab350030, Zm00027ab352260, Zm00027ab353600, Zm00027ab353610, Zm00027ab355320, Zm00027ab359870, Zm00027ab359880, Zm00027ab386100, Zm00027ab386110, Zm00027ab387260, Zm00027ab388540, Zm00027ab388580, Zm00027ab388590, Zm00027ab392070, Zm00027ab395870, Zm00027ab395890, Zm00027ab398670, Zm00027ab400110, Zm00027ab404470, Zm00027ab408440, Zm00027ab416500, Zm00027ab418230, Zm00027ab423840, Zm00027ab423850, Zm00027ab423870, Zm00027ab423880, Zm00027ab423930, Zm00027ab423940, Zm00027ab423950, Zm00027ab429270, Zm00027ab432440, Zm00027ab437840, Zm00027ab440950, Zm00027ab012630, Zm00027ab014270, Zm00027ab020710, Zm00027ab115060, Zm00027ab116070, Zm00027ab128580, Zm00027ab149720, Zm00027ab149730, Zm00027ab150100, Zm00027ab150170, Zm00027ab150180, Zm00027ab151090, Zm00027ab166950, Zm00027ab167910, Zm00027ab170920, Zm00027ab197510, Zm00027ab198260, Zm00027ab259510, Zm00027ab294780, Zm00027ab303190, Zm00027ab315900, Zm00027ab343560, Zm00027ab372630, Zm00027ab373230, Zm00027ab414260, Zm00027ab435690, Zm00027ab438090, Zm00027ab109080, Zm00027ab139790, Zm00027ab324560, Zm00027ab382070, Zm00027ab417920, Zm00027ab160490, Zm00027ab203450, Zm00027ab290130

This is the pathway matairesinol biosynthesis

Identifier: PWY-5466
Pathway class: Lignan Biosynthesis
Linked pathways: (+)-pinoresinol -> sesamin biosynthesis; coniferyl alcohol -> phenylpropanoid biosynthesis
Evidence in the reference record: computational

Summary (from the reference record of this pathway):
General background: Lignans are a group of dimeric and/or oligomeric plant natural compounds of phenylpropanoid origin. They represent a structurally highly diverse compound class that is characterized by a 8,8'-linkage found in the C6-C3 dimers of coniferyl alcohol or other cinnamoyl alcohols although other interunit linkages (e.g. 8-5', 8-O-4) may also occur. Lignans and lignins are biosynthesized in two major branches which descend from the phenylpropanoid pathway. During the conquest of land this pathway has been substantially advanced with consequences for derivative biosyntheses such as for lignins/lignans, hydrolyzable and condensed tannins and flavonoids. Lignans are widespread among the plant kingdom but have not been found in aquatic plants such as algae indicating their crucial contribution to adaptation and fitness of terrestrial plants [PMID 11423139]. The structural biopolymers lignins and lignans accomplish different tasks in plants, lignins are involved in structural support and lignans have been attributed to protection and defense as their primary physiological functions. Taken together lignins and lignans count for about 30% of carbon in vascular plants. Beside their recognized functions as defense compounds in plants some lignans have attracted the attention of scientists because of their application in medicine and human health. Lignans possess most effective health protective and curative properties and have been employed as antioxidants [PMID 14995053], anti-carcinogenic agents [PMID 10800470] [PMID 16311631] and phytoestrogens [PMID 15377220]. Lignans can be subdivided into several structural subfamilies. The matairesinol pathway is an excellent example for a pathway that not only contains several types of lignans but also gives rise to other lignan subfamilies. (+)-pinoresinol (a furofuran) is sequentially converted to (+)-lariciresinol (a benzylaryltetrahydrofuran), (-)-secoisolariciresinol (a dibenzylbutane) and (-)-matairesinol (a dibenzylbutyrolactone) which is an intermediate in the biosynthetic route towards podophyllotoxin (an aryltetrahydronaphthalene) (compare 6-methoxypodophyllotoxin biosynthesis). About the pathway: Most lignans are optically active which results from the stereo-specific linkage that builds the various dimers. The unique protein that mediates the regio- and stereospecificity of bimolecular phenoxy radical coupling to generate oligomeric lignans and polymeric lignins has been identified and characterized [PMID 8994027]. It could be demonstrated that this protein forms a multigene family in plants [PMID 12359517] which are not limited to the formation of lignans but has been found to be involved in other biosyntheses of various phenolics employing corresponding radicals. The protein named 'dirigent protein' (DP) does not express any catalytic activity and serves only to bind and orientate the coniferyl alcohol-derived free radicals [PMID 10859176] [PMID 16023845]. The first step of the biosynthesis therefore includes two proteins, one enzyme which may be a unspecific oxidase and/or laccase and the dirigent protein mediating the radical-radical coupling with two coniferyl alcohol radical substrates [PMID 12135368] [PMID 14992596]. Two distinct enzyme classes of (+)-pinoresinol/(+)-lariciresinol reductase (PLR) have been identified that catalyze the second step in the matairesinol biosynthesis. Those enzymes are bifunctional and catalyze the enantioselective reduction of (+)-pinoresinol and (+)-lariciresinol towards (-)-secoisolaricinol as discovered in Forsythia [PMID 8910615] - left branch of the pathway- or engenders the formation of the opposite enantiomer (+)-secoisolariciresinol from (-)-pinoresinol and (-)-lariciresinol intermediates as demonstrated in western red cedar [PMID 9872995] - right branch of the pathway. Those enantiospecific enzymes have also been found in different species of the same genus [PMID 15949826]. Another bifunctional enzyme, i.e. (-)-secoisolariciresinol dehydrogenase (SDH) affords the formation of (-)-matairesinol [PMID 2037574] via the stable intermediate (-)-lactol [PMID 11278426]. The reaction mechanism was investigated in detail by means of the crystallized protein and it was shown that a catalytic triad with a strictly conserved tyrosine residue [PMID 15653677] was essential for catalytic activity [PMID 16493463].
